# Lipid metabolism > lipid degradation > phospholipase activities

Organism: Schrenkiella parvula
Source: MapMan bin assignment (PLAZA 5.0)

Lipid metabolism > lipid degradation > phospholipase activities > phospholipase A1 activities (17):
Sp1g27280, Sp1g26210, Sp7g15480, Sp5g00910, Sp4g24840, Sp1g05060, Sp5g01710, Sp4g13580, Sp4g13100, Sp4g14090, Sp1g04600, Sp1g01650, Sp1g05540, Sp7g17260, Sp4g24830, Sp1g38110, Sp4g26900

Lipid metabolism > lipid degradation > phospholipase activities > phospholipase A2 activities (12):
Sp2g02690 Sp3g24920 Sp3g33030 Sp4g07910 Sp4g21550 Sp5g00330 Sp5g07470 Sp7g27340 Sp7g27610 Sp7g34700 Sp7g34710 SpUn0018_0120

Lipid metabolism > lipid degradation > phospholipase activities > phospholipase C activities (5):
Sp1g05990, Sp3g02510, Sp3g02520, Sp4g08610, Sp5g13360

Lipid metabolism > lipid degradation > phospholipase activities > phospholipase D activities (11):
- Sp7g33580
- Sp1g40860
- Sp1g39130
- Sp1g31880
- Sp2g22170
- Sp6g00330
- Sp3g15040
- Sp3g04520
- Sp1g00400
- Sp3g14080
- Sp6g05620

Identifier: 5.7.2
Parent bin: Lipid metabolism > lipid degradation
Child terms with annotated genes: Lipid metabolism > lipid degradation > phospholipase activities > phospholipase A1 activities (17); Lipid metabolism > lipid degradation > phospholipase activities > phospholipase A2 activities (12); Lipid metabolism > lipid degradation > phospholipase activities > phospholipase C activities (5); Lipid metabolism > lipid degradation > phospholipase activities > phospholipase D activities (11)
